MapMan bin: Lipid metabolism > lipid trafficking > endoplasmic reticulum-plastid lipid transfer > long-chain acyl-CoA synthetase (LACS9)
Species: Cucumis sativus L.
Database: MapMan bin assignment (PLAZA 5.0)
Identifier: 5.8.2.5
Parent bin: Lipid metabolism > lipid trafficking > endoplasmic reticulum-plastid lipid transfer

Genes assigned to this bin (2):
- CsaV3_4G028240
- CsaV3_7G002420
